# Chloroalkane and chloroalkene degradation - Haloferax volcanii SVX82
KEGG pathway hln00625
Organism: Haloferax volcanii SVX82 (Prokaryotes > Archaea > Methanobacteriota > Haloferax)
Projected from a reference pathway through KEGG orthologs, so not all of it need apply to this organism.
Class: Metabolism > Xenobiotics biodegradation and metabolism

[Reactions]
- Chloroacetaldehyde => Chloroacetic acid. Chloroacetaldehyde + NAD+ + H2O <=> Chloroacetic acid + NADH + H+ (R05286, EC 1.2.1.3). Catalysed by aldehyde dehydrogenase (NAD+): aldh (SVXHx_1140), aldh (SVXHx_3482).
- Chloroacetic acid => Glycolate. Chloroacetic acid + H2O <=> Glycolate + Hydrochloric acid (R05287, EC 3.8.1.2). Catalysed by 2-haloacid dehalogenase: hadl (SVXHx_2225).
- trans-3-Chloro-2-propene-1-ol => trans-3-Chloroallyl aldehyde. trans-3-Chloro-2-propene-1-ol + NAD+ <=> trans-3-Chloroallyl aldehyde + NADH + H+ (R05233, EC 1.1.1.1). Catalysed by alcohol dehydrogenase: adh (SVXHx_2175).
- trans-3-Chloroallyl aldehyde => trans-3-Chloroacrylic acid. trans-3-Chloroallyl aldehyde + H2O <=> trans-3-Chloroacrylic acid + 2 H+ (R05237, EC 1.2.1.3). Catalysed by aldehyde dehydrogenase (NAD+): aldh.
- cis-3-Chloro-2-propene-1-ol => cis-3-Chloroallyl aldehyde. cis-3-Chloro-2-propene-1-ol + NAD+ <=> cis-3-Chloroallyl aldehyde + NADH + H+ (R05234, EC 1.1.1.1). Catalysed by alcohol dehydrogenase: adh.
- cis-3-Chloroallyl aldehyde => cis-3-Chloroacrylic acid. cis-3-Chloroallyl aldehyde + H2O <=> cis-3-Chloroacrylic acid + 2 H+ (R05238, EC 1.2.1.3). Catalysed by aldehyde dehydrogenase (NAD+): aldh.
